CDP-diacylglycerol biosynthesis in Fuscibacter oryzae

Class: Phospholipid metabolism. Proteins placed by automatic annotation (unreviewed entries).

Sub-pathway: CDP-diacylglycerol from sn-glycerol 3-phosphate
Step 1 of 3: glycerol-3-phosphate 1-O-acyltransferase (EC 2.3.1.15). Genes: JI744_17170 (A0A8J7MT37)
  sn-glycerol 3-phosphate + an acyl-CoA = a 1-acyl-sn-glycero-3-phosphate + CoA [RHEA:15325]
Step 3 of 3: phosphatidate cytidylyltransferase (EC 2.7.7.41). Genes: JI744_04395 (A0A8J7SV16)
  a 1,2-diacyl-sn-glycero-3-phosphate + CTP + H(+) = a CDP-1,2-diacyl-sn-glycerol + diphosphate [RHEA:16229]
